Phenylalanine, tyrosine and tryptophan biosynthesis - Candidatus Ponderosibacter sp. Uisw_141_02
KEGG pathway pond00400
Organism: Candidatus Ponderosibacter sp. Uisw_141_02 (Prokaryotes > Bacteria > Alphaproteobacteria > Ponderosibacter)
Projected from a reference pathway through KEGG orthologs, so not all of it need apply to this organism.
Only part of this genome's gene assignments is listed here.
Class: Metabolism > Amino acid metabolism

## Shikimate pathway, phosphoenolpyruvate + erythrose-4P => chorismate (module M00022, partly present)
1. Phosphoenolpyruvate + D-Erythrose 4-phosphate => 2-Dehydro-3-deoxy-D-arabino-heptonate 7-phosphate. Reaction R01826.
2. 2-Dehydro-3-deoxy-D-arabino-heptonate 7-phosphate => 3-Dehydroquinate. 2-Dehydro-3-deoxy-D-arabino-heptonate 7-phosphate <=> 3-Dehydroquinate + Orthophosphate (R03083, EC 4.2.3.4). Catalysed by 3-dehydroquinate synthase: aroB (ABXT40_10615).
3. 3-Dehydroquinate <=> 3-Dehydroshikimate. 3-Dehydroquinate <=> 3-Dehydroshikimate + H2O (R03084, EC 4.2.1.10). Catalysed by 3-dehydroquinate dehydratase II: aroQ (ABXT40_08515).
4. 3-Dehydroshikimate <=> Shikimate. Reaction R02413.
5. Shikimate => Shikimate 3-phosphate. ATP + Shikimate <=> ADP + Shikimate 3-phosphate (R02412, EC 2.7.1.71). Catalysed by shikimate kinase: ABXT40_10610.
6. Shikimate 3-phosphate <=> 5-O-(1-Carboxyvinyl)-3-phosphoshikimate. Phosphoenolpyruvate + Shikimate 3-phosphate <=> Orthophosphate + 5-O-(1-Carboxyvinyl)-3-phosphoshikimate (R03460, EC 2.5.1.19). Catalysed by 3-phosphoshikimate 1-carboxyvinyltransferase: aroA (ABXT40_09190).
7. 5-O-(1-Carboxyvinyl)-3-phosphoshikimate => Chorismate. 5-O-(1-Carboxyvinyl)-3-phosphoshikimate <=> Chorismate + Orthophosphate (R01714, EC 4.2.3.5). Catalysed by chorismate synthase: aroC (ABXT40_08650).

## Further reactions
- Chorismate => Anthranilate. Chorismate + Ammonia <=> Anthranilate + Pyruvate + H2O (R00985, EC 4.1.3.27). Catalysed by anthranilate synthase component I: trpE (ABXT40_04980).
- Chorismate => Anthranilate. Chorismate + L-Glutamine <=> Anthranilate + Pyruvate + L-Glutamate (R00986, EC 4.1.3.27). Catalysed by anthranilate synthase component I: trpE.
- Indoleglycerol phosphate <=> L-Tryptophan. L-Serine + Indoleglycerol phosphate <=> L-Tryptophan + D-Glyceraldehyde 3-phosphate + H2O (R02722, EC 4.2.1.20). Catalysed by tryptophan synthase alpha chain: trpA (ABXT40_09225).
- Phenylpyruvate <=> L-Phenylalanine. L-Phenylalanine + 2-Oxoglutarate <=> Phenylpyruvate + L-Glutamate (R00694, EC 2.6.1.9). Catalysed by histidinol-phosphate aminotransferase: hisC (ABXT40_05650).
- 3-(4-Hydroxyphenyl)pyruvate <=> L-Tyrosine. L-Tyrosine + 2-Oxoglutarate <=> 3-(4-Hydroxyphenyl)pyruvate + L-Glutamate (R00734, EC 2.6.1.9). Catalysed by histidinol-phosphate aminotransferase: hisC.
- Indoleglycerol phosphate <=> Indole. Indoleglycerol phosphate <=> Indole + D-Glyceraldehyde 3-phosphate (R02340, EC 4.2.1.20). Catalysed by tryptophan synthase alpha chain: trpA.
- Indole => L-Tryptophan. L-Serine + Indole <=> L-Tryptophan + H2O (R00674, EC 4.2.1.20). Catalysed by tryptophan synthase alpha chain: trpA.
